Phosphatidylglycerol biosynthesis in Naganishia liquefaciens

Class: Phospholipid metabolism. Proteins placed by automatic annotation (unreviewed entries).

Sub-pathway: phosphatidylglycerol from CDP-diacylglycerol
Step 1 of 2: CDP-diacylglycerol--glycerol-3-phosphate 1-phosphatidyltransferase (EC 2.7.8.5). Genes: NliqN6_3609 (A0A8H3YGG6)
  a CDP-1,2-diacyl-sn-glycerol + sn-glycerol 3-phosphate = a 1,2-diacyl-sn-glycero-3-phospho-(1'-sn-glycero-3'-phosphate) + CMP + H(+) [RHEA:12593]
